Pathway: C5-Branched dibasic acid metabolism - Desulfobulbus oligotrophicus
KEGG pathway dog00660
Organism: Desulfobulbus oligotrophicus (Prokaryotes > Bacteria > Thermodesulfobacteriota > Desulfobulbus)
Genes are placed on KEGG's reference pathway by orthology. The organism may not use every step.
Class: Metabolism > Carbohydrate metabolism

## Isoleucine biosynthesis, pyruvate => 2-oxobutanoate (module M00535, partly present)
Step 1: Pyruvate => (R)-2-Methylmalate. Reaction R07399. No gene is listed for this step.
Step 2: (R)-2-Methylmalate <=> 2-Methylmaleate. (R)-2-Methylmalate <=> 2-Methylmaleate + H2O (R03896, EC 4.2.1.35). Catalysed by 3-isopropylmalate/(R)-2-methylmalate dehydratase large subunit: HP555_13840; 3-isopropylmalate/(R)-2-methylmalate dehydratase small subunit: HP555_13845.
Step 3: 2-Methylmaleate <=> D-erythro-3-Methylmalate. 2-Methylmaleate + H2O <=> D-erythro-3-Methylmalate (R03898, EC 4.2.1.35). Catalysed by 3-isopropylmalate/(R)-2-methylmalate dehydratase large subunit: HP555_13840; 3-isopropylmalate/(R)-2-methylmalate dehydratase small subunit: HP555_13845.
Step 4: D-erythro-3-Methylmalate <=> 2-Oxobutanoate. 2-Oxobutanoate + CO2 + NADH + H+ <=> D-erythro-3-Methylmalate + NAD+ (R00994, EC 1.1.1.85). Catalysed by 3-isopropylmalate dehydrogenase: leuB (HP555_08160).

## Further reactions
Pyruvate => (S)-2-Acetolactate. (S)-2-Acetolactate + CO2 <=> 2 Pyruvate (R00226, EC 2.2.1.6). Catalysed by acetolactate synthase I/II/III large subunit: ilvB (HP555_00410); acetolactate synthase I/III small subunit: ilvN (HP555_00415).
Itaconate <=> Itaconyl-CoA. ATP + Itaconate + CoA <=> ADP + Orthophosphate + Itaconyl-CoA (R02404, EC 6.2.1.5). Catalysed by succinyl-CoA synthetase alpha subunit: sucD (HP555_13820); succinyl-CoA synthetase beta subunit: sucC (HP555_13825).
